4-aminobutanoate degradation I

Organism: Amaranthus hypochondriacus
Source: AhypochondriacusCyc enzyme list, placed on PMN pathways by enzyme name (computationally predicted pathway/genome database)

Reactions in order:
1. 4-aminobutanoate + 2-oxoglutarate => succinate semialdehyde + L-glutamate (EC 2.6.1.19; GABATRANSAM-RXN)
   enzyme: 4-aminobutyrate aminotransferase, encoded by AH006302
2. succinate semialdehyde + H2O + NAD+ => succinate + NADH + 2 H+ (EC 1.2.1.24; SUCCINATE-SEMIALDEHYDE-DEHYDROGENASE-RXN)
   enzyme: succinate semialdehyde dehydrogenase (NAD+), encoded by AH002643

Genes (2): AH006302, AH002643

Identifier: PWY-6535
Synonyms: γ-amino-butyrate shunt; GABA degradation; 4-aminobutyrate degradation I; 4-aminobutanoic acid degradation I
Pathway class: 4-Aminobutanoate Degradation
Part of: GABA shunt II
Linked pathways: 4-aminobutanoate -> putrescine degradation I -> putrescine degradation II; succinate -> TCA cycle I (prokaryotic)
Evidence in the reference record: experimental

Summary (from the reference record of this pathway):
General Background 4-aminobutanoate (GABA) is the major inhibitory neurotransmitter in the mammalian brain. Recent findings suggest that GABA has a role as a signal molecule in plants as well [PMID 15003233]. In animals and plants GABA is produced by the cytosolic enzyme glutamate decarboxylase. The most common path for GABA degradation involves transamination to succinate semialdehyde, followed by oxidation to succinate. Diiferent variants of both enzymes are known. The amino-group acceptor for the transamination can be either 2-oxoglutarate (e.g. in mammalian brain [PMID 13044808]) or pyruvate (e.g. in the plant Arabidopsis thaliana ler ). Different variants of the second enzyme, succinate semialdehyde dehydrogenase, were shown to possess different cofactor requirement, for either NAD+, NADP+, or NAD(P)+. The action of glutamate decarboxylase, γ-aminobutyrate aminotransferase and succinate semialdehyde dehydrogenase, combined, defines a short pathway known as the "GABA shunt", since it can channel glutamate into the TCA cycle I (prokaryotic), bypassing two steps of that cycle. While there is no evidence for a special role for GABA in bacteria, the capabillity to degrade it exists in many strains. GABA is present in the environment as a product of plant and animal tissue decay, and many bacteria can synthesize GABA as an intermediate in the degradation of putrescine (see putrescine degradation). The first indication for a bacterial pathway for GABA degradation was found in Pseudomonas fluorescens [PMID 13654294, 13654295]. While some organisms, like Pseudomonas fluorescens, can grow on GABA as the sole carbon and nitrogen source, others, such as Bacillus subtilis, can grow on it only as a nitrogen source [PMID 8951816, 12123465]. About This Pathway This variant of the pathway includes a 2-oxoglutarate-dependent 4-aminobutyrate transaminase and an NAD+-dependent dehydrogenase. This combination of enzymes has been documented in bacteria and animals and in some plants. The transaminase found in animals and bacteria utilizes 2-oxoglutarate (e.g. in mammalian brain [PMID 13044808]). While this form of enzyme appears to be a minor form in plants, studies of ripening tomatoes have shown that in this plant 2-oxoglutarate-dependent activity is significantly higher (4200 times) than pyruvate-dependent activity [PMID 18713763]. Regarding the hydrogenase, NAD-specific variant have been studied from many bacteria, fungi, plants and animals [PMID 6995433, 18713763, 3190233].
